Tetrahydrofolate biosynthesis in Mangrovimonas yunxiaonensis

Class: Cofactor biosynthesis. Proteins placed by automatic annotation (unreviewed entries).

Sub-pathway: 2-amino-4-hydroxy-6-hydroxymethyl-7,8-dihydropteridine diphosphate from 7,8-dihydroneopterin triphosphate
Step 3 of 4: dihydroneopterin aldolase (EC 4.1.2.25). Genes: IA57_05445 (A0A084TKP1)
  7,8-dihydroneopterin = 6-hydroxymethyl-7,8-dihydropterin + glycolaldehyde [RHEA:10540]

Sub-pathway: 7,8-dihydrofolate from 2-amino-4-hydroxy-6-hydroxymethyl-7,8-dihydropteridine diphosphate and 4-aminobenzoate
Step 1 of 2: dihydropteroate synthase (EC 2.5.1.15). Genes: IA57_09380 (A0A084TIY1)
  (7,8-dihydropterin-6-yl)methyl diphosphate + 4-aminobenzoate = 7,8-dihydropteroate + diphosphate [RHEA:19949]

Not placed at a step:
Other members. Genes: IA57_02735 (A0A084TM73), IA57_02805 (A0A084TM83)
